MapMan bin: Protein modification > phosphorylation > protein serine/threonine phosphatase superfamily > PPM/PP2C Mn/Mg-dependent phosphatase families > clade F phosphatase
Species: Glycine max
Database: MapMan bin assignment (PLAZA 5.0)
Identifier: 18.4.25.2.6
Parent bin: Protein modification > phosphorylation > protein serine/threonine phosphatase superfamily > PPM/PP2C Mn/Mg-dependent phosphatase families

Genes assigned to this bin (19):
- LOC100805795 (probable protein phosphatase 2C 76)
- LOC100819846 (probable protein phosphatase 2C 58)
- LOC102667117 (probable protein phosphatase 2C 10)
- Glyma.12G226100
- LOC100815565 (probable protein phosphatase 2C 10)
- LOC100801722 (probable protein phosphatase 2C 9)
- LOC100787659 (probable protein phosphatase 2C 9)
- LOC100797070 (probable protein phosphatase 2C 59)
- LOC100797292 (probable protein phosphatase 2C 10)
- LOC100787942 (putative protein phosphatase 2C)
- LOC100789914 (probable protein phosphatase 2C 39)
- LOC100776795 (probable protein phosphatase 2C 9)
- LOC100807396 (probable protein phosphatase 2C 59-like)
- LOC100776867 (probable protein phosphatase 2C 11)
- LOC100814772 (probable protein phosphatase 2C 39)
- LOC100815245 (probable protein phosphatase 2C 39)
- LOC100795017 (probable protein phosphatase 2C 59)
- LOC100813138 (probable protein phosphatase 2C 76)
- LOC547661 (probable protein phosphatase 2C 59)
